Organism: Enhydra lutris kenyoni. Proteins placed by automatic annotation (unreviewed entries).

Sub-pathway: AMP from IMP
Step 1 of 2: adenylosuccinate synthase (EC 6.3.4.4). Genes: LOC111148539 (A0A2Y9JMT7), LOC111150816 (A0A2Y9JSV5)
  IMP + L-aspartate + GTP = N(6)-(1,2-dicarboxyethyl)-AMP + GDP + phosphate + 2 H(+) [RHEA:15753]
Step 2 of 2: adenylosuccinate lyase (EC 4.3.2.2). Genes: LOC111157626 (A0A2Y9KUH2)
  N(6)-(1,2-dicarboxyethyl)-AMP = fumarate + AMP [RHEA:16853]
  (2S)-2-[5-amino-1-(5-phospho-beta-D-ribosyl)imidazole-4-carboxamido]succinate = 5-amino-1-(5-phospho-beta-D-ribosyl)imidazole-4-carboxamide + fumarate [RHEA:23920]
Step 2 of 2: adenylosuccinate lyase (EC 4.3.2.2). Genes: LOC111157626 (A0A2Y9KP78)
  (2S)-2-[5-amino-1-(5-phospho-beta-D-ribosyl)imidazole-4-carboxamido]succinate = 5-amino-1-(5-phospho-beta-D-ribosyl)imidazole-4-carboxamide + fumarate [RHEA:23920]
  N(6)-(1,2-dicarboxyethyl)-AMP = fumarate + AMP [RHEA:16853]

Pathway: AMP biosynthesis via de novo pathway (purine metabolism) in Enhydra lutris kenyoni.
